Protoheme biosynthesis in Desulfobaculum xiamenense

Class: Porphyrin-containing compound metabolism. Proteins placed by automatic annotation (unreviewed entries).

Member: siroheme decarboxylase (EC 4.1.1.111). Genes: GGQ74_001248 (A0A846QH51), GGQ74_001895 (A0A846QP23)
  siroheme + 2 H(+) = 12,18-didecarboxysiroheme + 2 CO2 [RHEA:19093]
